A KEGG organism pathway
Organism: Methylophaga thalassica (Prokaryotes > Bacteria > other Gammaproteobacteria > Methylophaga)
Genes are placed on KEGG's reference pathway by orthology. The organism may not use every step.

## Genes
VSX76_05025: 16S ribosomal RNA [K01977]
VSX76_11960: 16S ribosomal RNA [K01977]
VSX76_15705: 16S ribosomal RNA [K01977]
VSX76_05040: 23S ribosomal RNA [K01980]
VSX76_11945: 23S ribosomal RNA [K01980]
VSX76_15690: 23S ribosomal RNA [K01980]
rrf (VSX76_05045): 5S ribosomal RNA [K01985]
rrf (VSX76_11940): 5S ribosomal RNA [K01985]
rrf (VSX76_15685): 5S ribosomal RNA [K01985]
rpsA (VSX76_06715): 30S ribosomal protein S1 [K02945]
rpsB (VSX76_05785): 30S ribosomal protein S2 [K02967]
rpsC (VSX76_04920): 30S ribosomal protein S3 [K02982]
rpsD (VSX76_05010): 30S ribosomal protein S4 [K02986]
rpsE (VSX76_04975): 30S ribosomal protein S5 [K02988]
rpsF (VSX76_05230): 30S ribosomal protein S6 [K02990]
rpsG (VSX76_04870): 30S ribosomal protein S7 [K02992]
rpsH (VSX76_04960): 30S ribosomal protein S8 [K02994]
rpsI (VSX76_14985): 30S ribosomal protein S9 [K02996]
rpsJ (VSX76_04885): 30S ribosomal protein S10 [K02946]
rpsK (VSX76_05005): 30S ribosomal protein S11 [K02948]
rpsL (VSX76_04865): 30S ribosomal protein S12 [K02950]
rpsM (VSX76_05000): 30S ribosomal protein S13 [K02952]
rpsN (VSX76_04955): 30S ribosomal protein S14 [K02954]
rpsO (VSX76_06550): 30S ribosomal protein S15 [K02956]
rpsP (VSX76_05580): 30S ribosomal protein S16 [K02959]
rpsQ (VSX76_04935): 30S ribosomal protein S17 [K02961]
rpsR (VSX76_05235): 30S ribosomal protein S18 [K02963]
rpsS (VSX76_04910): 30S ribosomal protein S19 [K02965]
rpsT (VSX76_03795): 30S ribosomal protein S20 [K02968]
rpsU (VSX76_02970): 30S ribosomal protein S21 [K02970]
rplA (VSX76_04840): 50S ribosomal protein L1 [K02863]
rplB (VSX76_04905): 50S ribosomal protein L2 [K02886]
rplC (VSX76_04890): 50S ribosomal protein L3 [K02906]
rplD (VSX76_04895): 50S ribosomal protein L4 [K02926]
rplE (VSX76_04950): 50S ribosomal protein L5 [K02931]
rplF (VSX76_04965): 50S ribosomal protein L6 [K02933]
rplJ (VSX76_04845): 50S ribosomal protein L10 [K02864]
rplK (VSX76_04835): 50S ribosomal protein L11 [K02867]
rplL (VSX76_04850): 50S ribosomal protein L7/L12 [K02935]
rplM (VSX76_14980): 50S ribosomal protein L13 [K02871]
rplN (VSX76_04940): 50S ribosomal protein L14 [K02874]
rplO (VSX76_04985): 50S ribosomal protein L15 [K02876]
rplP (VSX76_04925): 50S ribosomal protein L16 [K02878]
rplQ (VSX76_05020): 50S ribosomal protein L17 [K02879]
rplR (VSX76_04970): 50S ribosomal protein L18 [K02881]
rplS (VSX76_05595): 50S ribosomal protein L19 [K02884]
rplT (VSX76_07425): 50S ribosomal protein L20 [K02887]
rplU (VSX76_03775): 50S ribosomal protein L21 [K02888]
rplV (VSX76_04915): 50S ribosomal protein L22 [K02890]
rplW (VSX76_04900): 50S ribosomal protein L23 [K02892]
rplX (VSX76_04945): 50S ribosomal protein L24 [K02895]
VSX76_03460: 50S ribosomal protein L25/general stress protein Ctc [K02897]
rpmA (VSX76_03780): 50S ribosomal protein L27 [K02899]
rpmB (VSX76_13030): 50S ribosomal protein L28 [K02902]
rpmC (VSX76_04930): 50S ribosomal protein L29 [K02904]
rpmD (VSX76_04980): 50S ribosomal protein L30 [K02907]
rpmE (VSX76_16075): 50S ribosomal protein L31 [K02909]
rpmF (VSX76_09780): 50S ribosomal protein L32 [K02911]
rpmG (VSX76_13035): 50S ribosomal protein L33 [K02913]
rpmH (VSX76_16365): 50S ribosomal protein L34 [K02914]
rpmI (VSX76_07420): 50S ribosomal protein L35 [K02916]
rpmJ (VSX76_04995): 50S ribosomal protein L36 [K02919]

Name of this pathway: Ribosome - Methylophaga thalassica
KEGG pathway mtha03010
Class: Genetic Information Processing > Translation
